Organism: Streptococcus pantholopis. Proteins placed by automatic annotation (unreviewed entries).

Sub-pathway: CO(2) and NH(3) from carbamoyl phosphate
Step 1 of 1: carbamate kinase (EC 2.7.2.2). Genes: A0O21_09210 (A0A172QAN7)
  hydrogencarbonate + NH4(+) + ATP = carbamoyl phosphate + ADP + H2O + H(+) [RHEA:10152]

Pathway: carbamoyl phosphate degradation (metabolic intermediate metabolism) in Streptococcus pantholopis.
